One subsystem of 2172536.3 (emmamglass/ProbioticsAndWomensHealth), a genome-scale metabolic model of Solilutibacter oculi: 6 reactions and 14 genes.
The model file names no subsystems; reactions are grouped by the subsystem or pathway that their identifiers have in BiGG, VMH, KEGG or MetaCyc, so a group may be only a fragment of its pathway.
Gene identifiers with a prefix, such as sdj:NCTC13534_03031, appear to be sequence matches in KEGG and can belong to other species.

- Bactoprenyl diphosphate + H2O => Phosphate + 2 H+ + Undecaprenylphosphate in the cytosol. Undecaprenyl-diphosphate phosphohydrolase (EC 3.6.1.27), encoded by sdj:NCTC13534_03031 or lue:DCD74_02620 or pasa:BAOM_1358 or lue:DCD74_09785 or rlt:Rleg2_5915 or tmai:FVE67_06405 or psed:DM292_00360.
- UDPMurAc(oyl-L-Ala-D-gamma-Glu-L-Lys-D-Ala-D-Ala) + Undecaprenylphosphate <=> MurAc(oyl-L-Ala-D-gamma-Glu-L-Lys-D-Ala-D-Ala)-diphospho- undecaprenol + UMP in the cytosol. Udpmurac(Oyl-L-Ala-D-Gamma-Glu-L-Lys-D-Ala-D-Ala):Undecaprenyl-Phosphate Phospho-N-Acetylmuramoyl-Pentapeptide-Transferase (EC 2.7.8.13), encoded by lue:DCD74_08150.
- Undecaprenylphosphate + UDP-N-acetylmuramoyl-L-alanyl-D-glutamyl-6-carboxy-L-lysyl-D-alanyl- D-alanine <=> UMP + Undecaprenyl-diphospho-N-acetylmuramoyl-L-alanyl-D-glutamyl-meso-2-6-diaminopimeloyl-D-alanyl-D-alanine in the cytosol. Udp-N-Acetylmuramoyl-L-Alanyl-Gamma-D-Glutamyl-Meso-2,6-Diaminopimeloyl-D-Alanyl-D-Alanine:Undecaprenyl-Phosphate Phospho-N-Acetylmuramoyl-Pentapeptide-Transferase (EC 2.7.8.13), encoded by lue:DCD74_08150.
- Undecaprenyl-diphospho-N-acetylmuramoyl-L-alanyl-D-glutamyl-meso-2-6-diaminopimeloyl-D-alanyl-D-alanine + UDP-N-acetylglucosamine <=> Undecaprenyl-diphospho-N-acetylmuramoyl--N-acetylglucosamine-L-ala-D-glu-meso-2-6-diaminopimeloyl-D-ala-D-ala + UDP in the cytosol. Udp-N-Acetyl-D-Glucosamine:Undecaprenyl-Diphospho-N-Acetylmuramoyl-L-Alanyl-Gamma-D-Glutamyl-Meso-2,6-Diaminopimeloyl-D-Alanyl-D-Alanine 4-Beta-N-Acetylglucosaminlytransferase (EC 2.4.1.227), encoded by lxy:O159_16300 or lue:DCD74_08140.
- MurAc(oyl-L-Ala-D-gamma-Glu-L-Lys-D-Ala-D-Ala)-diphospho- undecaprenol + UDP-N-acetylglucosamine <=> Undecaprenyl-diphospho-N-acetylmuramoyl-(N-acetylglucosamine)-L-alanyl-gamma-D-glutamyl-L-lysyl-D-alanyl-D-alanine + UDP in the cytosol. Udp-N-Acetyl-D-Glucosamine:N-Acetyl-Alpha-D-Muramyl(Oyl-L-Ala-Gamma-D-Glu-L-Lys-D-Ala-D-Ala)-Diphosphoundecaprenol 4-Beta-N-Acetylglucosaminlytransferase (EC 2.4.1.227), encoded by lxy:O159_16300 or lue:DCD74_08140.
- UDP-N-acetylmuramoyl-L-alanyl-D-glutamyl-L-lysine + ATP + Ala-Ala <=> UDP-N-acetylmuramoyl-L-alanyl-D-glutamyl-L-lysyl-D-alanyl-D-alanine + ADP + Phosphate + H+ in the cytosol. Udp-N-Acetylmuramoyl-L-Alanyl-D-Glutamyl-L-Lysine:Alanyl-D-Alanine Ligase (Adp-Forming) (EC 6.3.2.10), encoded by lue:DCD74_08155 or hmo:HM1_1592 or net:Neut_0908 or halk:CUU95_12670.

Genes: sdj:NCTC13534_03031, lue:DCD74_02620, pasa:BAOM_1358, lue:DCD74_09785, rlt:Rleg2_5915, tmai:FVE67_06405, psed:DM292_00360, lxy:O159_16300, lue:DCD74_08140, lue:DCD74_08155, hmo:HM1_1592, net:Neut_0908, halk:CUU95_12670, lue:DCD74_08150

Subsystem: Peptidoglycan biosynthesis